# Enterococcus faecalis EFS17

Carbohydrate-active enzymes of this genome, by CAZy family (locus or protein name [GenBank protein]).
Taxonomy ID: 1351
Lineage: cellular organisms; Bacteria; Bacillati; Bacillota; Bacilli; Lactobacillales; Enterococcaceae; Enterococcus
Glycoside Hydrolases (GH) in 53 proteins; GlycosylTransferases (GT) in 27 proteins; Carbohydrate Esterases (CE) in 4 proteins; Auxiliary Activitys (AA) in 2 proteins; Carbohydrate-Binding Modules (CBM) in 11 proteins

GH1
  LIT95_06780 (GenA) [UDM42435.1]
  LIT95_12220 [UDM40918.1]
  LIT95_02110 [UDM41579.1]
  LIT95_04935 [UDM42119.1]
  LIT95_09680 [UDM40465.1]
  LIT95_10850 [UDM40663.1]
  LIT95_06690 [UDM42417.1]
  LIT95_06685 [UDM42416.1]
  LIT95_04710 [UDM42075.1]
GH2
  LIT95_02615 (EbgA) [UDM41679.1]
GH3
  LIT95_10825 [UDM40659.1]
GH4
  LIT95_05645 [UDM42245.1]
  LIT95_11620 [UDM40806.1]
GH13
  LIT95_11320 [UDM40747.1]
  LIT95_12195 [UDM40914.1]
  LIT95_11315 [UDM40746.1]
GH18
  LIT95_03325 [UDM41816.1]
  LIT95_06860 [UDM42450.1]
GH18+GH20
  LIT95_05990 [UDM42309.1]
GH23
  LIT95_13925 [UDM42554.1]
  LIT95_11810 [UDM40841.1]
GH25
  LIT95_00810 [UDM41334.1]
GH25+CBM50+CBM50
  LIT95_03050 [UDM41763.1]
  LIT95_00235 [UDM41227.1]
GH31
  LIT95_07800 [UDM40107.1]
GH31+CBM32
  LIT95_13230 [UDM41114.1]
GH32
  LIT95_12200 [UDM42538.1]
GH35
  LIT95_13145 [UDM41098.1]
GH38
  LIT95_12695 [UDM41011.1]
GH63
  LIT95_05810 (YgjK) [UDM42277.1]
GH65
  LIT95_04650 [UDM42063.1]
  LIT95_09360 [UDM40406.1]
GH73
  LIT95_13225 [UDM41113.1]
  LIT95_06460 [UDM42401.1]
  LIT95_01255 [UDM41421.1]
GH73+CBM50
  LIT95_12115 [UDM40899.1]
  LIT95_02245 [UDM41606.1]
GH73+CBM50+CBM50+CBM50+CBM50+CBM50+CBM50
  LIT95_08645 [UDM40274.1]
GH88
  LIT95_01100 [UDM41390.1]
GH92
  LIT95_01010 [UDM41373.1]
GH94
  LIT95_10830 [UDM40660.1]
GH101
  LIT95_13120 [UDM41093.1]
GH105
  LIT95_07160 [UDM39995.1]
GH125
  LIT95_12700 [UDM41012.1]
GH126
  LIT95_08980 [UDM40333.1]
GH136+CBM96
  LIT95_01070 [UDM41384.1]
GH154
  LIT95_01105 [UDM41391.1]
GH170
  LIT95_11880 [UDM40854.1]
  LIT95_08770 [UDM40297.1]
  LIT95_01545 [UDM41475.1]
GHnc
  LIT95_07460 [UDM40047.1]
GT2
  LIT95_00780 [UDM41328.1]
  LIT95_08995 [UDM40336.1]
  LIT95_03555 [UDM41853.1]
  LIT95_01795 [UDM41520.1]
  LIT95_00820 [UDM41336.1]
  LIT95_00905 [UDM41353.1]
  LIT95_00895 [UDM41351.1]
  LIT95_00795 [UDM41331.1]
  LIT95_00765 [UDM41325.1]
  LIT95_00845 [UDM41341.1]
  LIT95_00870 [UDM41346.1]
GT2+GT2
  LIT95_00840 [UDM41340.1]
  LIT95_01790 [UDM41519.1]
GT4
  LIT95_03455 (BgsA) [UDM41840.1]
  LIT95_03450 (BgsB) [UDM41839.1]
GT8
  LIT95_13170 [UDM41103.1]
  LIT95_13175 [UDM41104.1]
GT26
  LIT95_10515 [UDM40599.1]
GT28
  LIT95_09545 (MurG) [UDM40440.1]
GT51
  LIT95_10390 [UDM40575.1]
  LIT95_12850 [UDM41041.1]
  LIT95_08095 [UDM40166.1]
GT119
  LIT95_01645 [UDM41493.1]
  LIT95_11110 [UDM40711.1]
  LIT95_01840 [UDM41528.1]
  LIT95_11115 [UDM40712.1]
GTnc
  LIT95_00900 [UDM41352.1]
CE4
  LIT95_13390 [UDM41145.1]
CE7
  LIT95_10815 [UDM40657.1]
CE9
  LIT95_04155 (NagA) [UDM41968.1]
  LIT95_11195 (NagA) [UDM40726.1]
AA10
  LIT95_06865 [UDM42451.1]
  LIT95_05060 [UDM42144.1]
CBM34+GH13
  LIT95_11310 [UDM40745.1]
CBM50
  LIT95_01765 [UDM41515.1]
  LIT95_11935 [UDM40864.1]
  LIT95_07225 [UDM40007.1]